A KEGG organism pathway
Organism: Apteryx rowi (Okarito brown kiwi) (Eukaryotes > Animals > Birds > Palaeognathae)
Projected from a reference pathway through KEGG orthologs, so not all of it need apply to this organism.

## Reaction sequence 1
1) Palmitoyl-CoA => trans-Hexadec-2-enoyl-CoA. Palmitoyl-CoA + FAD <=> trans-Hexadec-2-enoyl-CoA + FADH2 (R01279, EC 1.3.3.6, 1.3.8.7, 1.3.8.8, 1.3.8.9). Catalysed by acyl-CoA oxidase: ACOX1 (112977711), ACOX3 (112960490); acyl-CoA dehydrogenase: ACADM (112970280); long-chain-acyl-CoA dehydrogenase: ACADL (112976587); very long chain acyl-CoA dehydrogenase: ACADVL (112962139), 112963323.
2) trans-Hexadec-2-enoyl-CoA <=> (S)-3-Hydroxyhexadecanoyl-CoA. (S)-3-Hydroxyhexadecanoyl-CoA <=> trans-Hexadec-2-enoyl-CoA + H2O (R04738, EC 4.2.1.17). Catalysed by enoyl-CoA hydratase: ECHS1 (112977214); enoyl-CoA hydratase / 3-hydroxyacyl-CoA dehydrogenase / 3,2-trans-enoyl-CoA isomerase: EHHADH (112970787); enoyl-CoA hydratase / long-chain 3-hydroxyacyl-CoA dehydrogenase: HADHA (112972947).
3) (S)-3-Hydroxyhexadecanoyl-CoA <=> 3-Oxopalmitoyl-CoA. (S)-3-Hydroxyhexadecanoyl-CoA + NAD+ <=> 3-Oxopalmitoyl-CoA + NADH + H+ (R04737, EC 1.1.1.211, 1.1.1.35). Catalysed by 3-hydroxyacyl-CoA dehydrogenase: HADH (112972205); enoyl-CoA hydratase / 3-hydroxyacyl-CoA dehydrogenase / 3,2-trans-enoyl-CoA isomerase: EHHADH; enoyl-CoA hydratase / long-chain 3-hydroxyacyl-CoA dehydrogenase: HADHA.
4) 3-Oxopalmitoyl-CoA <=> Tetradecanoyl-CoA + Acetyl-CoA. Tetradecanoyl-CoA + Acetyl-CoA <=> CoA + 3-Oxopalmitoyl-CoA (R03991, EC 2.3.1.16). Catalysed by acetyl-CoA acyltransferase 2: ACAA2 (112978618); acetyl-CoA acyltransferase: HADHB (112972948); acetyl-CoA acyltransferase 1: ACAA1 (112969277).
5) Tetradecanoyl-CoA => trans-Tetradec-2-enoyl-CoA. Tetradecanoyl-CoA + FAD <=> trans-Tetradec-2-enoyl-CoA + FADH2 (R03990, EC 1.3.3.6, 1.3.8.7, 1.3.8.8, 1.3.8.9). Catalysed by acyl-CoA oxidase: ACOX1, ACOX3; acyl-CoA dehydrogenase: ACADM; long-chain-acyl-CoA dehydrogenase: ACADL; very long chain acyl-CoA dehydrogenase: ACADVL, 112963323.
6) trans-Tetradec-2-enoyl-CoA <=> (S)-3-Hydroxytetradecanoyl-CoA. (S)-3-Hydroxytetradecanoyl-CoA <=> trans-Tetradec-2-enoyl-CoA + H2O (R04740, EC 4.2.1.17). Catalysed by enoyl-CoA hydratase: ECHS1; enoyl-CoA hydratase / 3-hydroxyacyl-CoA dehydrogenase / 3,2-trans-enoyl-CoA isomerase: EHHADH; enoyl-CoA hydratase / long-chain 3-hydroxyacyl-CoA dehydrogenase: HADHA.
7) (S)-3-Hydroxytetradecanoyl-CoA <=> 3-Oxotetradecanoyl-CoA. (S)-3-Hydroxytetradecanoyl-CoA + NAD+ <=> 3-Oxotetradecanoyl-CoA + NADH (R04739, EC 1.1.1.211, 1.1.1.35). Catalysed by 3-hydroxyacyl-CoA dehydrogenase: HADH; enoyl-CoA hydratase / 3-hydroxyacyl-CoA dehydrogenase / 3,2-trans-enoyl-CoA isomerase: EHHADH; enoyl-CoA hydratase / long-chain 3-hydroxyacyl-CoA dehydrogenase: HADHA.
8) 3-Oxotetradecanoyl-CoA <=> Lauroyl-CoA + Acetyl-CoA. Lauroyl-CoA + Acetyl-CoA <=> CoA + 3-Oxotetradecanoyl-CoA (R03858, EC 2.3.1.16). Catalysed by acetyl-CoA acyltransferase 2: ACAA2; acetyl-CoA acyltransferase: HADHB; acetyl-CoA acyltransferase 1: ACAA1.
9) Lauroyl-CoA => 2-trans-Dodecenoyl-CoA. Lauroyl-CoA + FAD <=> 2-trans-Dodecenoyl-CoA + FADH2 (R03857, EC 1.3.3.6, 1.3.8.7, 1.3.8.8). Catalysed by acyl-CoA oxidase: ACOX1, ACOX3; acyl-CoA dehydrogenase: ACADM; long-chain-acyl-CoA dehydrogenase: ACADL.
10) 2-trans-Dodecenoyl-CoA <=> (S)-3-Hydroxydodecanoyl-CoA. (S)-3-Hydroxydodecanoyl-CoA <=> 2-trans-Dodecenoyl-CoA + H2O (R04170, EC 4.2.1.17). Catalysed by enoyl-CoA hydratase: ECHS1; enoyl-CoA hydratase / 3-hydroxyacyl-CoA dehydrogenase / 3,2-trans-enoyl-CoA isomerase: EHHADH; enoyl-CoA hydratase / long-chain 3-hydroxyacyl-CoA dehydrogenase: HADHA.
11) (S)-3-Hydroxydodecanoyl-CoA <=> 3-Oxododecanoyl-CoA. (S)-3-Hydroxydodecanoyl-CoA + NAD+ <=> 3-Oxododecanoyl-CoA + NADH + H+ (R04741, EC 1.1.1.211, 1.1.1.35). Catalysed by 3-hydroxyacyl-CoA dehydrogenase: HADH; enoyl-CoA hydratase / 3-hydroxyacyl-CoA dehydrogenase / 3,2-trans-enoyl-CoA isomerase: EHHADH; enoyl-CoA hydratase / long-chain 3-hydroxyacyl-CoA dehydrogenase: HADHA.
12) 3-Oxododecanoyl-CoA <=> Decanoyl-CoA + Acetyl-CoA. Decanoyl-CoA + Acetyl-CoA <=> CoA + 3-Oxododecanoyl-CoA (R04742, EC 2.3.1.16). Catalysed by acetyl-CoA acyltransferase 2: ACAA2; acetyl-CoA acyltransferase: HADHB; acetyl-CoA acyltransferase 1: ACAA1.
13) Decanoyl-CoA => trans-Dec-2-enoyl-CoA. Decanoyl-CoA + FAD <=> trans-Dec-2-enoyl-CoA + FADH2 (R04754, EC 1.3.3.6, 1.3.8.7, 1.3.8.8). Catalysed by acyl-CoA oxidase: ACOX1, ACOX3; acyl-CoA dehydrogenase: ACADM; long-chain-acyl-CoA dehydrogenase: ACADL.
14) trans-Dec-2-enoyl-CoA <=> (S)-Hydroxydecanoyl-CoA. (S)-Hydroxydecanoyl-CoA <=> trans-Dec-2-enoyl-CoA + H2O (R04744, EC 4.2.1.17). Catalysed by enoyl-CoA hydratase: ECHS1; enoyl-CoA hydratase / 3-hydroxyacyl-CoA dehydrogenase / 3,2-trans-enoyl-CoA isomerase: EHHADH; enoyl-CoA hydratase / long-chain 3-hydroxyacyl-CoA dehydrogenase: HADHA.
15) (S)-Hydroxydecanoyl-CoA <=> 3-Oxodecanoyl-CoA. (S)-Hydroxydecanoyl-CoA + NAD+ <=> 3-Oxodecanoyl-CoA + NADH + H+ (R04743, EC 1.1.1.211, 1.1.1.35). Catalysed by 3-hydroxyacyl-CoA dehydrogenase: HADH; enoyl-CoA hydratase / 3-hydroxyacyl-CoA dehydrogenase / 3,2-trans-enoyl-CoA isomerase: EHHADH; enoyl-CoA hydratase / long-chain 3-hydroxyacyl-CoA dehydrogenase: HADHA.
16) 3-Oxodecanoyl-CoA <=> Octanoyl-CoA + Acetyl-CoA. Octanoyl-CoA + Acetyl-CoA <=> CoA + 3-Oxodecanoyl-CoA (R03778, EC 2.3.1.16). Catalysed by acetyl-CoA acyltransferase 2: ACAA2; acetyl-CoA acyltransferase: HADHB; acetyl-CoA acyltransferase 1: ACAA1.
17) Octanoyl-CoA => trans-Oct-2-enoyl-CoA. Octanoyl-CoA + FAD <=> trans-Oct-2-enoyl-CoA + FADH2 (R03777, EC 1.3.3.6, 1.3.8.7, 1.3.8.8). Catalysed by acyl-CoA oxidase: ACOX1, ACOX3; acyl-CoA dehydrogenase: ACADM; long-chain-acyl-CoA dehydrogenase: ACADL.
18) trans-Oct-2-enoyl-CoA <=> (S)-3-Hydroxyoctanoyl-CoA. (S)-3-Hydroxyoctanoyl-CoA <=> trans-Oct-2-enoyl-CoA + H2O (R04746, EC 4.2.1.17). Catalysed by enoyl-CoA hydratase: ECHS1; enoyl-CoA hydratase / 3-hydroxyacyl-CoA dehydrogenase / 3,2-trans-enoyl-CoA isomerase: EHHADH; enoyl-CoA hydratase / long-chain 3-hydroxyacyl-CoA dehydrogenase: HADHA.
19) (S)-3-Hydroxyoctanoyl-CoA <=> 3-Oxooctanoyl-CoA. (S)-3-Hydroxyoctanoyl-CoA + NAD+ <=> 3-Oxooctanoyl-CoA + NADH + H+ (R04745, EC 1.1.1.211, 1.1.1.35). Catalysed by 3-hydroxyacyl-CoA dehydrogenase: HADH; enoyl-CoA hydratase / 3-hydroxyacyl-CoA dehydrogenase / 3,2-trans-enoyl-CoA isomerase: EHHADH; enoyl-CoA hydratase / long-chain 3-hydroxyacyl-CoA dehydrogenase: HADHA.
20) 3-Oxooctanoyl-CoA <=> Hexanoyl-CoA + Acetyl-CoA. Hexanoyl-CoA + Acetyl-CoA <=> CoA + 3-Oxooctanoyl-CoA (R04747, EC 2.3.1.16). Catalysed by acetyl-CoA acyltransferase 2: ACAA2; acetyl-CoA acyltransferase: HADHB; acetyl-CoA acyltransferase 1: ACAA1.
21) Hexanoyl-CoA => trans-Hex-2-enoyl-CoA. Hexanoyl-CoA + FAD <=> trans-Hex-2-enoyl-CoA + FADH2 (R04751, EC 1.3.3.6, 1.3.8.1, 1.3.8.5, 1.3.8.7, 1.3.8.8). Catalysed by acyl-CoA oxidase: ACOX1, ACOX3; butyryl-CoA dehydrogenase: ACADS (112970557); acyl-CoA dehydrogenase: ACADM; long-chain-acyl-CoA dehydrogenase: ACADL; short-chain 2-methylacyl-CoA dehydrogenase: ACADSB (112966013).
22) trans-Hex-2-enoyl-CoA <=> (S)-Hydroxyhexanoyl-CoA. (S)-Hydroxyhexanoyl-CoA <=> trans-Hex-2-enoyl-CoA + H2O (R04749, EC 4.2.1.17). Catalysed by enoyl-CoA hydratase: ECHS1; enoyl-CoA hydratase / 3-hydroxyacyl-CoA dehydrogenase / 3,2-trans-enoyl-CoA isomerase: EHHADH; enoyl-CoA hydratase / long-chain 3-hydroxyacyl-CoA dehydrogenase: HADHA.
23) (S)-Hydroxyhexanoyl-CoA <=> 3-Oxohexanoyl-CoA. (S)-Hydroxyhexanoyl-CoA + NAD+ <=> 3-Oxohexanoyl-CoA + NADH + H+ (R04748, EC 1.1.1.211, 1.1.1.35). Catalysed by 3-hydroxyacyl-CoA dehydrogenase: HADH; enoyl-CoA hydratase / 3-hydroxyacyl-CoA dehydrogenase / 3,2-trans-enoyl-CoA isomerase: EHHADH; enoyl-CoA hydratase / long-chain 3-hydroxyacyl-CoA dehydrogenase: HADHA.
24) 3-Oxohexanoyl-CoA <=> Butanoyl-CoA + Acetyl-CoA. Acetyl-CoA + Butanoyl-CoA <=> CoA + 3-Oxohexanoyl-CoA (R01177, EC 2.3.1.16, 2.3.1.9). Catalysed by acetyl-CoA C-acetyltransferase: ACAT2 (112966423), ACAT1 (112967804); acetyl-CoA acyltransferase 2: ACAA2; acetyl-CoA acyltransferase: HADHB; acetyl-CoA acyltransferase 1: ACAA1.
25) Butanoyl-CoA => Crotonoyl-CoA. Butanoyl-CoA + FAD <=> FADH2 + Crotonoyl-CoA (R01175, EC 1.3.3.6, 1.3.8.1, 1.3.8.7). Catalysed by acyl-CoA oxidase: ACOX1, ACOX3; butyryl-CoA dehydrogenase: ACADS; acyl-CoA dehydrogenase: ACADM; short-chain 2-methylacyl-CoA dehydrogenase: ACADSB.
26) Crotonoyl-CoA <=> (S)-3-Hydroxybutanoyl-CoA. (S)-3-Hydroxybutanoyl-CoA <=> Crotonoyl-CoA + H2O (R03026, EC 4.2.1.17). Catalysed by enoyl-CoA hydratase: ECHS1; enoyl-CoA hydratase / 3-hydroxyacyl-CoA dehydrogenase / 3,2-trans-enoyl-CoA isomerase: EHHADH; enoyl-CoA hydratase / long-chain 3-hydroxyacyl-CoA dehydrogenase: HADHA.
27) (S)-3-Hydroxybutanoyl-CoA <=> Acetoacetyl-CoA. (S)-3-Hydroxybutanoyl-CoA + NAD+ <=> Acetoacetyl-CoA + NADH + H+ (R01975, EC 1.1.1.35). Catalysed by 3-hydroxyacyl-CoA dehydrogenase: HADH; enoyl-CoA hydratase / 3-hydroxyacyl-CoA dehydrogenase / 3,2-trans-enoyl-CoA isomerase: EHHADH.
28) Acetoacetyl-CoA <=> Acetyl-CoA. 2 Acetyl-CoA <=> CoA + Acetoacetyl-CoA (R00238, EC 2.3.1.16, 2.3.1.9). Catalysed by acetyl-CoA C-acetyltransferase: ACAT2, ACAT1; acetyl-CoA acyltransferase 2: ACAA2; acetyl-CoA acyltransferase: HADHB; acetyl-CoA acyltransferase 1: ACAA1.

## Further reactions
* Hexadecanoic acid <=> Palmitoyl-CoA. ATP + Hexadecanoic acid + CoA <=> AMP + Palmitoyl-CoA + Diphosphate (R01280, EC 6.2.1.3). Catalysed by long-chain-fatty-acid---CoA ligase: ACSL3 (112969600), ACSL6 (112964732), ACSL4 (112977302), ACSL5 (112967997), ACSL1 (112974755); long-chain-fatty-acid---CoA ligase: 112976208, ACSBG2 (112972323), ACSBG1 (112967252).
* L-Palmitoylcarnitine => Palmitoyl-CoA. Palmitoyl-CoA + L-Carnitine <=> CoA + L-Palmitoylcarnitine (R01923, EC 2.3.1.21). Catalysed by carnitine O-palmitoyltransferase 1, liver isoform: CPT1A (112973785); carnitine O-palmitoyltransferase 2: CPT2 (112975973); carnitine O-palmitoyltransferase 1, muscle isoform: CPT1B (112968680).
* cis,cis-3,6-Dodecadienoyl-CoA <=> trans,cis-Lauro-2,6-dienoyl-CoA (R04756, EC 5.3.3.8). Catalysed by enoyl-CoA hydratase / 3-hydroxyacyl-CoA dehydrogenase / 3,2-trans-enoyl-CoA isomerase: EHHADH; Delta3-Delta2-enoyl-CoA isomerase: ECI1 (112965867); Delta3-Delta2-enoyl-CoA isomerase: ECI2 (112968005).
* Primary alcohol <=> Aldehyde. Primary alcohol + NAD+ <=> Aldehyde + NADH + H+ (R00623, EC 1.1.1.1). Catalysed by S-(hydroxymethyl)glutathione dehydrogenase / alcohol dehydrogenase: 112972243; alcohol dehydrogenase 1/7: 112972242, 112972245.
* Aldehyde <=> Fatty acid. Aldehyde + NAD+ + H2O <=> Fatty acid + NADH + H+ (R00631, EC 1.2.1.3). Catalysed by aldehyde dehydrogenase (NAD+): 112968814, ALDH2 (112963327); aldehyde dehydrogenase family 9 member A1: ALDH9A1 (112975020); aldehyde dehydrogenase family 7 member A1: ALDH7A1 (112961617).
* Fatty acid => omega-Hydroxy fatty acid. Fatty acid + Oxygen + [Reduced NADPH---hemoprotein reductase] <=> omega-Hydroxy fatty acid + [Oxidized NADPH---hemoprotein reductase] + H2O (R01348, EC 1.14.14.80). Catalysed by long-chain fatty acid omega-monooxygenase: 112972190.

This pathway is Fatty acid degradation - Apteryx rowi (Okarito brown kiwi).
KEGG pathway arow00071
Class: Metabolism > Lipid metabolism

## Modules complete in this genome
* beta-Oxidation, acyl-CoA synthesis (M00086)
* beta-Oxidation (M00087)
